L-tryptophan biosynthesis in Solimicrobium silvestre

Class: Amino-acid biosynthesis. Proteins placed by automatic annotation (unreviewed entries).

Sub-pathway: L-tryptophan from chorismate
Step 1 of 5: anthranilate synthase (EC 4.1.3.27). Genes: trpE (S2091_1114, A0A2S9H1S5)
  chorismate + L-glutamine = anthranilate + pyruvate + L-glutamate + H(+) [RHEA:21732]
Step 2 of 5: anthranilate phosphoribosyltransferase (EC 2.4.2.18). Genes: trpD (S2091_1116, A0A2S9H1W8)
  N-(5-phospho-beta-D-ribosyl)anthranilate + diphosphate = 5-phospho-alpha-D-ribose 1-diphosphate + anthranilate [RHEA:11768]
Step 3 of 5: phosphoribosylanthranilate isomerase (EC 5.3.1.24). Genes: trpF (S2091_2243, A0A2S9GZL8)
  N-(5-phospho-beta-D-ribosyl)anthranilate = 1-(2-carboxyphenylamino)-1-deoxy-D-ribulose 5-phosphate [RHEA:21540]
Step 4 of 5: indole-3-glycerol-phosphate synthase (EC 4.1.1.48). Genes: trpC (S2091_1117, A0A2S9H1T1)
  1-(2-carboxyphenylamino)-1-deoxy-D-ribulose 5-phosphate + H(+) = (1S,2R)-1-C-(indol-3-yl)glycerol 3-phosphate + CO2 + H2O [RHEA:23476]
Step 5 of 5: tryptophan synthase (EC 4.2.1.20). Genes: trpA (S2091_2245, A0A2S9GZJ6), trpB (S2091_2244, A0A2S9GZM7)
  (1S,2R)-1-C-(indol-3-yl)glycerol 3-phosphate + L-serine = D-glyceraldehyde 3-phosphate + L-tryptophan + H2O [RHEA:10532]
